MapMan bin: Cellular respiration > oxidative phosphorylation > NADH dehydrogenase complex > module N (electron input) > component NQO2
Species: Gossypium hirsutum
Database: MapMan bin assignment (PLAZA 5.0)
Identifier: 2.4.1.1.2
Parent bin: Cellular respiration > oxidative phosphorylation > NADH dehydrogenase complex > module N (electron input)

Genes assigned to this bin (4):
Gohir.D07G214600 Gohir.A08G045400 Gohir.D08G055800 Gohir.A07G208700
